Organism: Qingshengfaniella alkalisoli LN3S51, genome GCF_007855645.1 (Alphaproteobacteria); 15 of 15 orthologous groups of one pathway present.

- NuoB, NADH:ubiquinone oxidoreductase 20 kD subunit (chain B) or related Fe-S oxidoreductase (COG0377; EC 7.1.1.2): FPZ52_RS03290 (WP_146363678.1, 177 aa)
  a ubiquinone + NADH + 5 H(+)(in) = a ubiquinol + NAD(+) + 4 H(+)(out)
- NuoD, NADH:ubiquinone oxidoreductase 49 kD subunit (chain D) (COG0649; EC 7.1.1.2): FPZ52_RS03300 (WP_146363682.1, 403 aa)
  a ubiquinone + NADH + 5 H(+)(in) = a ubiquinol + NAD(+) + 4 H(+)(out)
- NuoK, NADH:ubiquinone oxidoreductase subunit 11 or 4L (chain K) (COG0713; EC 7.1.1.2): FPZ52_RS03345 (WP_146365641.1, 101 aa)
  a ubiquinone + NADH + 5 H(+)(in) = a ubiquinol + NAD(+) + 4 H(+)(out)
- NuoA, NADH:ubiquinone oxidoreductase subunit 3 (chain A) (COG0838; EC 7.1.1.2): FPZ52_RS03285 (WP_146363676.1, 121 aa)
  a ubiquinone + NADH + 5 H(+)(in) = a ubiquinol + NAD(+) + 4 H(+)(out)
- NuoJ, NADH:ubiquinone oxidoreductase subunit 6 (chain J) (COG0839; EC 7.1.1.2): FPZ52_RS03340 (WP_146365640.1, 204 aa)
  a ubiquinone + NADH + 5 H(+)(in) = a ubiquinol + NAD(+) + 4 H(+)(out)
- NuoC, NADH:ubiquinone oxidoreductase 27 kD subunit (chain C) (COG0852; EC 7.1.1.2): FPZ52_RS03295 (WP_146363680.1, 200 aa)
  a ubiquinone + NADH + 5 H(+)(in) = a ubiquinol + NAD(+) + 4 H(+)(out)
- NuoH, NADH:ubiquinone oxidoreductase subunit 1 (chain H) (COG1005; EC 7.1.1.2): FPZ52_RS03330 (WP_146363693.1, 345 aa)
  a ubiquinone + NADH + 5 H(+)(in) = a ubiquinol + NAD(+) + 4 H(+)(out)
- NuoN, NADH:ubiquinone oxidoreductase subunit 2 (chain N) (COG1007; EC 7.1.1.2): FPZ52_RS03360 (WP_146363701.1, 479 aa)
  a ubiquinone + NADH + 5 H(+)(in) = a ubiquinol + NAD(+) + 4 H(+)(out)
- NuoM, NADH:ubiquinone oxidoreductase subunit 4 (chain M) (COG1008; EC 7.1.1.2): FPZ52_RS03355 (WP_146363699.1, 515 aa)
  a ubiquinone + NADH + 5 H(+)(in) = a ubiquinol + NAD(+) + 4 H(+)(out)
- NuoL, Membrane H+-translocase/NADH:ubiquinone oxidoreductase subunit 5 (chain L)/Multisubunit Na+/H+ antiporter, MnhA subunit (COG1009; EC 7.1.1.2): FPZ52_RS03350 (WP_146363697.1, 700 aa), FPZ52_RS10895 (WP_146365450.1, 755 aa)
  a ubiquinone + NADH + 5 H(+)(in) = a ubiquinol + NAD(+) + 4 H(+)(out)
- NuoG, NADH dehydrogenase/NADH:ubiquinone oxidoreductase 75 kD subunit (chain G) (COG1034; EC 7.1.1.2): FPZ52_RS03325 (WP_146363692.1, 672 aa)
  a ubiquinone + NADH + 5 H(+)(in) = a ubiquinol + NAD(+) + 4 H(+)(out)
- NuoI, Formate hydrogenlyase subunit 6/NADH:ubiquinone oxidoreductase 23 kD subunit (chain I) (COG1143; EC 7.1.1.2): FPZ52_RS03335 (WP_146363695.1, 164 aa), FPZ52_RS09305 (WP_146365174.1, 675 aa)
  a ubiquinone + NADH + 5 H(+)(in) = a ubiquinol + NAD(+) + 4 H(+)(out)
- NuoF, NADH:ubiquinone oxidoreductase, NADH-binding 51 kD subunit (chain F) (COG1894; EC 7.1.1.2): FPZ52_RS03315 (WP_146363688.1, 431 aa), FPZ52_RS05460 (WP_146364460.1, 573 aa)
  a ubiquinone + NADH + 5 H(+)(in) = a ubiquinol + NAD(+) + 4 H(+)(out)
- NuoE, NADH:ubiquinone oxidoreductase 24 kD subunit (chain E) (COG1905; EC 7.1.1.2): FPZ52_RS03305 (WP_146363684.1, 380 aa), FPZ52_RS05460 (WP_146364460.1, 573 aa)
  a ubiquinone + NADH + 5 H(+)(in) = a ubiquinol + NAD(+) + 4 H(+)(out)
- NDUFA12, NADH:ubiquinone oxidoreductase NDUFA12 subunit (Leigh syndrome) (COG3761): FPZ52_RS01980 (WP_146363191.1, 124 aa)

Pathway or system: NADH dehydrogenase.
